A KEGG organism pathway
Organism: Galeopterus variegatus (Sunda flying lemur) (Eukaryotes > Animals > Mammals > Dermoptera)
Derived from the reference map by orthology, which does not show that the pathway is active here.

Interactions and regulation (reference wiring, genes placed by orthology):
  IL6 activates the complex of IL6ST + IL6R.
  103598039 [IFNA] group (103598039 [IFNA], 103598040 [IFNA], 103598043 [IFNA], 103598044 [IFNA]) activates the complex of IFNAR2 + IFNAR1.
  TNF activates TNFRSF1A and TNFRSF1B.
  CCL25 activates CCR9 and ACKR4.
  CCL19 activates ACKR4 and CCR7.
  CCL21 activates ACKR4 and CCR7.
  103586755 [CCL3]/103586756 [CCL3] activates CCR5.
  103586754 [CCL4] activates CCR5.
  103590267 [CXCL1_2_3] group (103590267 [CXCL1_2_3], 103591375 [CXCL1_2_3], 103600597 [CXCL1_2_3], 103600599 [CXCL1_2_3], 103600600 [CXCL1_2_3]) activates CXCR1/103610478 [CXCR1] and CXCR2/103610742 [CXCR2].
  103591378 [CXCL5_6] activates CXCR1/103610478 [CXCR1] and CXCR2/103610742 [CXCR2].
  CXCL8 activates CXCR1/103610478 [CXCR1] and CXCR2/103610742 [CXCR2].
  IL2 activates the complex of IL2RG + IL2RB + 103607987 [IL2RA] and the complex of IL2RG + IL2RB.
  IL4 activates the complex of IL4R + IL2RG.
  IL7 activates the complex of IL7R + IL2RG.
  IL11 activates the complex of IL11RA/103581219 [IL11RA] + IL6ST.
  IL12A/IL12B activates the complex of 103592008 [IL12RB2] + IL12RB1.
  IL23A activates the complex of IL12RB1 + IL23R.
  103584029 [IFNB]/103609847 [IFNB]/103609850 [IFNB] activates the complex of IFNAR2 + IFNAR1.
  103582046 [IFNW]/103598038 [IFNW] activates the complex of IFNAR2 + IFNAR1.
  IFNK activates the complex of IFNAR2 + IFNAR1.
  IFNE activates the complex of IFNAR2 + IFNAR1.
  103605815 [IFNG]/103609732 [IFNG] activates the complex of IFNGR2 + IFNGR1.
  LTA activates TNFRSF1A, TNFRSF1B, LTBR and TNFRSF14.
  LTB activates LTBR.
  TNFSF14 activates LTBR and TNFRSF14.
  FASLG activates FAS.
  103599185 [TGFB1]/103599191 [TGFB1] is linked to the complex of TGFBR1 + TGFBR2 (relation type not given).
  TGFB2 is linked to the complex of TGFBR1 + TGFBR2 (relation type not given).
  TGFB3 is linked to the complex of TGFBR1 + TGFBR2 and the complex of ACVRL1 + TGFBR2 (relation type not given).
  GDF15 is linked to TGFBR2 (relation type not given).
  BMP2 activates the complex of BMPR1A + ACVR2A, the complex of BMPR1A + ACVR2B, the complex of BMPR1A + BMPR2, the complex of ACVR2A + BMPR1B, the complex of BMPR1B + ACVR2B and the complex of BMPR2 + BMPR1B.
  BMP4 activates the complex of BMPR1A + ACVR2A, the complex of BMPR1A + ACVR2B, the complex of BMPR1A + BMPR2, the complex of ACVR2A + BMPR1B, the complex of BMPR1B + ACVR2B and the complex of BMPR2 + BMPR1B.
  GDF5 activates the complex of BMPR1A + ACVR2A, the complex of BMPR1A + ACVR2B, the complex of BMPR1A + BMPR2, the complex of ACVR2A + BMPR1B, the complex of BMPR1B + ACVR2B and the complex of BMPR2 + BMPR1B.
  GDF6 activates the complex of BMPR1A + ACVR2A, the complex of BMPR1A + ACVR2B, the complex of BMPR1A + BMPR2, the complex of ACVR2A + BMPR1B, the complex of BMPR1B + ACVR2B and the complex of BMPR2 + BMPR1B.
  CCL17 activates CCR4.
  CCL22 activates CCR4.
  CCL5 activates CCR4, CCR5, CCR3 and CCR1.
  PPBP activates CXCR2/103610742 [CXCR2].
  103591376 [PF4] activates CXCR3.
  CXCL9 activates CXCR3.
  CXCL10 activates CXCR3.
  CXCL11 activates CXCR3.
  IL9 activates the complex of IL9R + IL2RG.
  IL15 activates the complex of IL15RA + IL2RG + IL2RB.
  IL21 activates the complex of IL21R + IL2RG.
  IL27/EBI3 activates the complex of IL27RA + IL6ST.
  IL31 activates the complex of IL31RA + OSMR.
  IL1A activates the complex of IL1RAP + IL1R1 and IL1R2.
  IL1B activates the complex of IL1RAP + IL1R1 and IL1R2.
  IL1RN activates IL1R2.
  IL1RN inhibits the complex of IL1RAP + IL1R1.
  IL36RN activates the complex of IL1RAP + IL36R/103607880 [IL1RL2].
  TNFSF15 activates TNFRSF25.
  TNFSF10 activates TNFRSF10A/103609839 [TNFRSF10A_B].
  GDF2 is linked to the complex of ACVRL1 + ACVR2A and the complex of ACVRL1 + BMPR2 (relation type not given).
  BMP10 is linked to the complex of ACVRL1 + ACVR2A and the complex of ACVRL1 + BMPR2 (relation type not given).
  INHA is linked to ACVR2A and ACVR2B (relation type not given).
  BMP3 is linked to ACVR2B (relation type not given).
  BMP15 activates the complex of BMPR2 + BMPR1B.
  103586755 [CCL3]/103586756 [CCL3] activates CCR1.
  CCL14 activates CCR1.
  CXCL13 activates CXCR3 and CXCR5.
  CXCL12 activates CXCR4 and ACKR3.
  CXCL16 activates CXCR6.
  TSLP activates the complex of CRLF2 + IL7R.
  CLCF1 activates the complex of CNTFR + LIFR + IL6ST.
  CNTF activates the complex of CNTFR + LIFR + IL6ST.
  CTF1/103609859 [CTF2] activates the complex of LIFR + IL6ST.
  LIF activates the complex of LIFR + IL6ST.
  IL36B activates the complex of IL1RAP + IL36R/103607880 [IL1RL2].
  IL36G activates the complex of IL1RAP + IL36R/103607880 [IL1RL2].
  IL38 activates the complex of IL1RAP + IL36R/103607880 [IL1RL2].
  IL37 activates the complex of IL18RAP/103608828 [IL18RAP] + 103609806 [IL18R1].
  IL18 activates the complex of IL18RAP/103608828 [IL18RAP] + 103609806 [IL18R1].
  EDA activates EDAR.
  EDA activates EDA2R.
  NGF activates NGFR/103581771 [NGFR].
  GDF10/103582281 [GDF10] is linked to the complex of ACVR1B + ACVR2A (relation type not given).
  GDF11 is linked to the complex of TGFBR1 + ACVR2A, the complex of TGFBR1 + ACVR2B, the complex of ACVR1B + ACVR2A and the complex of ACVR1B + ACVR2B (relation type not given).
  CCL16 activates CCR1.
  103583550 [CCL15_23]/103586757 [CCL15_23]/103586758 [CCL15_23] activates CCR1.
  103583550 [CCL15_23]/103586757 [CCL15_23]/103586758 [CCL15_23] activates CCR3.
  IL5 activates the complex of IL5RA + CSF2RB.
  CSF2 activates the complex of CSF2RB + CSF2RA.
  IL4 activates IL4R, the complex of IL13RA1 + IL4R and the complex of IL4R + IL13RA2.
  OSM activates the complex of LIFR + IL6ST.
  OSM activates the complex of OSMR + IL6ST.
  IL17A activates the complex of IL17RA + IL17RC.
  IL33 activates the complex of 103609631 [IL1RL1] + IL1RAP.
  TNFSF11 activates TNFRSF11B and TNFRSF11A.
  TNFSF12 activates TNFRSF12A.
  CD70 activates CD27.
  TNFSF8 activates TNFRSF8.
  INHBA is linked to the complex of ACVR1B + ACVR2A and the complex of ACVR1B + ACVR2B (relation type not given).
  INHBB is linked to the complex of ACVR1B + ACVR2A, the complex of ACVR1B + ACVR2B, the complex of ACVR1C + ACVR2A and the complex of ACVR1C + ACVR2B (relation type not given).
  GDF1 is linked to the complex of ACVR1B + ACVR2A, the complex of ACVR1B + ACVR2B, the complex of ACVR1C + ACVR2A and the complex of ACVR1C + ACVR2B (relation type not given).
  GDF3 is linked to the complex of ACVR1B + ACVR2A, the complex of ACVR1B + ACVR2B, the complex of ACVR1C + ACVR2A and the complex of ACVR1C + ACVR2B (relation type not given).
  NODAL is linked to the complex of ACVR1B + ACVR2A, the complex of ACVR1B + ACVR2B, the complex of ACVR1C + ACVR2A and the complex of ACVR1C + ACVR2B (relation type not given).
  MSTN activates the complex of TGFBR1 + ACVR2B and the complex of ACVR1B + ACVR2B.
  BMP5 activates the complex of ACVR2A + ACVR1, the complex of ACVR1 + ACVR2B, the complex of BMPR2 + ACVR1, the complex of BMPR1A + ACVR2A, the complex of BMPR1A + ACVR2B, the complex of BMPR1A + BMPR2, the complex of BMPR1B + ACVR2A, the complex of BMPR1B + ACVR2B and the complex of BMPR2 + BMPR1B.
  BMP6 activates the complex of ACVR2A + ACVR1, the complex of ACVR1 + ACVR2B, the complex of BMPR2 + ACVR1, the complex of BMPR1A + ACVR2A, the complex of BMPR1A + ACVR2B, the complex of BMPR1A + BMPR2, the complex of BMPR1B + ACVR2A, the complex of BMPR1B + ACVR2B and the complex of BMPR2 + BMPR1B.
  BMP7 activates the complex of ACVR2A + ACVR1, the complex of ACVR1 + ACVR2B, the complex of BMPR2 + ACVR1, the complex of BMPR1A + ACVR2A, the complex of BMPR1A + ACVR2B, the complex of BMPR1A + BMPR2, the complex of BMPR1B + ACVR2A, the complex of BMPR1B + ACVR2B and the complex of BMPR2 + BMPR1B.
  BMP8A activates the complex of ACVR2A + ACVR1, the complex of ACVR1 + ACVR2B, the complex of BMPR2 + ACVR1, the complex of BMPR1A + ACVR2A, the complex of BMPR1A + ACVR2B, the complex of BMPR1A + BMPR2, the complex of BMPR1B + ACVR2A, the complex of BMPR1B + ACVR2B and the complex of BMPR2 + BMPR1B.
  103592069 [CCL2]/103592070 [CCL2] activates CCR2.
  103592073 [CCL11] activates CCR3.
  CCL24 activates CCR3.
  103598291 [XCL] activates XCR1.
  IL13 activates the complex of IL13RA1 + IL4R, the complex of IL4R + IL13RA2, IL13RA1 and IL13RA2.
  IL10 activates the complex of IL10RB + IL10RA.
  IL19 activates the complex of IL20RA + IL20RB.
  IL17F activates the complex of IL17RA + IL17RC.
  IL17B activates IL17RB.
  IL17C activates IL17RE.
  CD40LG activates CD40.
  TNFSF9 activates TNFRSF9.
  TNFSF4 activates TNFRSF4.
  TNFSF18 activates TNFRSF18.
  GDF9 is linked to the complex of ACVR1B + BMPR2 (relation type not given).
  CCL28 activates CCR3 and CCR10.
  CCL20 activates CCR6.
  CX3CL1 activates CX3CR1.
  EPO activates EPOR.
  GH1 activates GHR.
  PRL activates PRLR.
  THPO activates MPL/103583883 [TPOR].
  IL20 activates the complex of IL20RA + IL20RB and the complex of 103581548 [IL22RA1]/103608175 [IL22RA1] + IL20RB.
  IL24/103607262 [IL24] activates the complex of IL20RA + IL20RB and the complex of 103581548 [IL22RA1]/103608175 [IL22RA1] + IL20RB.
  IL22 activates the complex of IL10RB + 103581548 [IL22RA1]/103608175 [IL22RA1].
  IL26 activates the complex of IL20RA + IL10RB.
  IL25 activates the complex of IL17RB + IL17RA.
  IL16 activates CD4.
  TNFSF13 activates TNFRSF17 and TNFRSF13B.
  TNFSF13B activates TNFRSF17, TNFRSF13B and TNFRSF13C.
  AMH is linked to the complex of ACVR1 + AMHR2 and the complex of BMPR1A + AMHR2 (relation type not given).
  CSF3 activates CSF3R/103606067 [CSF3R].
  LEP activates LEPR.
  103599266 [IFNL2_3] activates the complex of IL10RB + 103608176 [IFNLR1].
  IFNL1 activates the complex of IL10RB + 103608176 [IFNLR1].
  IL34 activates CSF1R.
  CSF1 activates CSF1R.

Genes:
  103581219: interleukin 11 receptor alpha [K05056]
  CCL19 (103581220): C-C motif chemokine 19 [K05512]
  103581548: interleukin 22 receptor alpha 1 [K05138]
  103581771: tumor necrosis factor receptor superfamily member 16 [K02583]
  103582046: interferon omega [K05440]
  CCL21 (103582078): C-C motif chemokine 21 [K16062]
  NGFR (103582159): tumor necrosis factor receptor superfamily member 16 [K02583]
  103582281: growth differentiation factor 10 [K22674]
  CCL14 (103582324): C-C motif chemokine 14 [K21092]
  CCL16 (103582325): LOW QUALITY PROTEIN: C-C motif chemokine 16 [K21093]
  CD70 (103582628): CD70 antigen [K05470]
  103582705: tumor necrosis factor receptor superfamily member 19-like [K05156]
  103583550: C-C motif chemokine 15/23 [K05511]
  103583883: thrombopoietin receptor [K05082]
  103584029: interferon beta [K05415]
  BMP8A (103584998): bone morphogenetic protein 8A isoform X1 [K16622]
  IL17C (103585026): interleukin-17C [K05491]
  CSF1R (103585043): macrophage colony-stimulating factor 1 receptor [K05090; EC 2.7.10.1]
  IL27RA (103585133): interleukin-27 receptor subunit alpha isoform X1 [K19598]
  ACVR1B (103585225): activin receptor type-1B [K13567; EC 2.7.11.30]
  ACVRL1 (103585227): serine/threonine-protein kinase receptor R3 [K13594; EC 2.7.11.30]
  TNFRSF12A (103585359): tumor necrosis factor receptor superfamily member 12A [K05149]
  IL25 (103585582): interleukin-25 [K05493]
  IL4R (103585606): interleukin-4 receptor subunit alpha [K05071]
  IL21R (103585611): interleukin-21 receptor [K05075]
  CSF1 (103585638): macrophage colony-stimulating factor 1 isoform X1 [K05453]
  GHR (103585669): growth hormone receptor isoform X1 [K05080]
  TNFSF10 (103585789): tumor necrosis factor ligand superfamily member 10 [K04721]
  TNFRSF25 (103585914): tumor necrosis factor receptor superfamily member 25 [K05160]
  IL6 (103585928): interleukin-6 [K05405]
  TGFB3 (103585960): transforming growth factor beta-3 [K13377]
  IFNGR2 (103585995): interferon gamma receptor 2 [K05133]
  IFNAR1 (103585996): interferon alpha/beta receptor 1 isoform X1 [K05130]
  IFNAR2 (103585997): interferon alpha/beta receptor 2 [K05131]
  IL10RB (103585998): interleukin-10 receptor subunit beta [K05135]
  ACVR2B (103586041): activin receptor type-2B [K13596; EC 2.7.11.30]
  CXCL17 (103586108): VEGF coregulated chemokine 1 [K22627]
  CXCL10 (103586139): C-X-C motif chemokine 10 [K12671]
  CXCL9 (103586140): C-X-C motif chemokine 9 [K05416]
  CXCL11 (103586152): C-X-C motif chemokine 11 [K12672]
  IL2RG (103586318): cytokine receptor common subunit gamma [K05070]
  CD4 (103586411): T-cell surface glycoprotein CD4 [K06454]
  103586754: C-C motif chemokine 4 [K12964]
  103586755: C-C motif chemokine 3 [K05408]
  103586756: C-C motif chemokine 3 [K05408]
  103586757: C-C motif chemokine 15/23 [K05511]
  103586758: C-C motif chemokine 15/23 [K05511]
  CRLF2 (103586795): cytokine receptor-like factor 2 [K05078]
  CSF2RA (103586806): granulocyte-macrophage colony-stimulating factor receptor subunit alpha [K05066]
  IL3RA (103586816): interleukin-3 receptor subunit alpha [K04737]
  IL13RA2 (103586820): interleukin-13 receptor subunit alpha-2 [K05077]
  GDF6 (103586991): growth/differentiation factor 6 [K20012]
  OSMR (103587099): oncostatin-M-specific receptor subunit beta [K05057]
  RELT (103587140): tumor necrosis factor receptor superfamily member 19L [K05156]
  TGFBR1 (103587310): TGF-beta receptor type-1 [K04674; EC 2.7.11.30]
  IL13RA1 (103587832): interleukin-13 receptor subunit alpha-1 isoform X1 [K05076]
  IL15RA (103587845): interleukin-15 receptor subunit alpha [K05074]
  RELL2 (103587893): RELT-like protein 2 [K26541]
  IL34 (103588107): interleukin-34 [K22633]
  IFNK (103588266): LOW QUALITY PROTEIN: interferon kappa [K05441]
  IL6ST (103588371): interleukin-6 receptor subunit beta isoform X1 [K05060]
  IL31RA (103588372): interleukin-31 receptor subunit alpha [K22630]
  CXCL16 (103588413): C-X-C motif chemokine 16 [K10035]
  BMP4 (103588444): bone morphogenetic protein 4 [K04662]
  BMPR1A (103588593): bone morphogenetic protein receptor type-1A [K04673; EC 2.7.11.30]
  BMP15 (103588619): bone morphogenetic protein 15 [K05498]
  CXCR1 (103588922): C-X-C chemokine receptor type 1 [K04175]
  GDF5 (103589150): growth/differentiation factor 5 [K04664]
  BMPR1B (103589384): bone morphogenetic protein receptor type-1B isoform X1 [K13578; EC 2.7.11.30]
  OSM (103589406): oncostatin-M [K05418]
  LIF (103589407): leukemia inhibitory factor [K05419]
  CD40 (103589570): tumor necrosis factor receptor superfamily member 5 isoform X1 [K03160]
  GDF9 (103589610): growth/differentiation factor 9 [K22673]
  IL5 (103589615): interleukin-5 isoform X1 [K05428]
  IL4 (103589624): interleukin-4 [K05430]
  IL13 (103589625): interleukin-13 [K05435]
  CCR10 (103589844): C-C chemokine receptor type 10 [K04185]
  CLCF1 (103589976): cardiotrophin-like cytokine factor 1 [K05421]
  CSF2 (103590058): granulocyte-macrophage colony-stimulating factor [K05427]
  103590267: C-X-C motif chemokine 1/2/3 [K05505]
  IL17D (103591250): interleukin-17D [K05492]
  EPOR (103591359): erythropoietin receptor [K05079]
  103591375: C-X-C motif chemokine 1/2/3 [K05505]
  103591376: platelet factor 4 [K05407]
  PPBP (103591377): platelet basic protein [K10029]
  103591378: C-X-C motif chemokine 5/6 [K05506]
  CXCL8 (103591379): interleukin-8 [K10030]
  TNFSF13 (103591411): tumor necrosis factor ligand superfamily member 13 [K05475]
  TNFSF12 (103591412): tumor necrosis factor ligand superfamily member 12 isoform X1 [K05474]
  IFNGR1 (103591435): interferon gamma receptor 1 [K05132]
  LEPR (103591506): leptin receptor [K05062]
  IL20RA (103591610): interleukin-20 receptor subunit alpha isoform X1 [K05136]
  CXCR4 (103591817): C-X-C chemokine receptor type 4 [K04189]
  TGFBR2 (103591905): TGF-beta receptor type-2 isoform X1 [K04388; EC 2.7.11.30]
  TNFRSF13C (103591922): tumor necrosis factor receptor superfamily member 13C [K05151]
  NGF (103591972): beta-nerve growth factor [K02582]
  ACVR2A (103592000): activin receptor type-2A isoform X1 [K04670; EC 2.7.11.30]
  103592008: interleukin 12 receptor beta-2 [K05064]
  103592069: C-C motif chemokine 2 [K14624]
  103592070: C-C motif chemokine 2 [K14624]
  103592073: C-C motif chemokine 11 [K16597]
  BMPR2 (103592116): bone morphogenetic protein receptor type-2 [K04671; EC 2.7.11.30]
  CX3CL1 (103592124): fractalkine [K05508]
  CCL22 (103592131): C-C motif chemokine 22 [K21095]
  CCL17 (103592140): C-C motif chemokine 17 [K21083]
  IL7R (103592180): interleukin-7 receptor subunit alpha [K05072]
  LTB (103592382): lymphotoxin-beta isoform X1 [K03157]
  TNF (103592383): tumor necrosis factor [K03156]
  LTA (103592384): lymphotoxin-alpha [K05468]
  BMP5 (103592510): bone morphogenetic protein 5 isoform X1 [K04663]
  TNFRSF10A (103592524): tumor necrosis factor receptor superfamily member 10A [K04722]
  AMHR2 (103592822): anti-Muellerian hormone type-2 receptor isoform X1 [K04672; EC 2.7.11.30]
  TNFSF9 (103592939): tumor necrosis factor ligand superfamily member 9 [K05472]
  EDAR (103593122): tumor necrosis factor receptor superfamily member EDAR [K05162]
  IL7 (103593320): interleukin-7 isoform X1 [K05431]
  IL2 (103593609): interleukin-2 [K05429]
  IL12RB1 (103593685): LOW QUALITY PROTEIN: interleukin-12 receptor subunit beta-1 [K05063]
  THPO (103593913): thrombopoietin isoform X1 [K06854]
  IL23A (103594015): interleukin-23 subunit alpha [K05426]
  TNFRSF14 (103594158): tumor necrosis factor receptor superfamily member 14 [K05152]
  INHBC (103594196): inhibin beta C chain [K22688]
  INHBE (103594197): inhibin beta E chain [K22689]
  IL31 (103594266): interleukin-31 [K22631]
  IL17RC (103594282): interleukin-17 receptor C isoform X1 [K05166]
  IL17RE (103594287): interleukin-17 receptor E [K05168]
  CXCR5 (103594649): C-X-C chemokine receptor type 5 [K04190]
  TNFRSF4 (103594871): tumor necrosis factor receptor superfamily member 4 [K05142]
  TNFRSF18 (103594880): tumor necrosis factor receptor superfamily member 18 [K05154]
  CCL28 (103595002): C-C motif chemokine 28 [K05513]
  IL17RA (103595020): interleukin-17 receptor A [K05164]
  IL33 (103595428): interleukin-33 [K12967]
  TNFRSF13B (103595585): tumor necrosis factor receptor superfamily member 13B [K05150]
  IL27 (103595600): interleukin-27 subunit alpha [K22629]
  GH1 (103595645): somatotropin [K05438]
  CCR9 (103595747): C-C chemokine receptor type 9 [K04184]
  CXCR6 (103595748): C-X-C chemokine receptor type 6 [K04191]
  XCR1 (103595750): chemokine XC receptor 1 [K04193]
  IL1RN (103595756): interleukin-1 receptor antagonist protein [K05481]
  IL38 (103595757): interleukin-1 family member 10 [K05488]
  IL36RN (103595758): interleukin-36 receptor antagonist protein isoform X1 [K05483]
  IL1B (103595825): interleukin-1 beta [K04519]
  IL1A (103595826): interleukin-1 alpha [K04383]
  IL36G (103595830): interleukin-36 gamma [K05487]
  IL37 (103595831): interleukin-37 [K05485]
  CX3CR1 (103596007): CX3C chemokine receptor 1 [K04192]
  CCR8 (103596008): C-C chemokine receptor type 8 [K04183]
  LIFR (103596160): leukemia inhibitory factor receptor [K05058]
  IL18 (103596331): interleukin-18 isoform X1 [K05482]
  CCL25 (103596399): C-C motif chemokine 25 isoform X1 [K13072]
  GDF1 (103596526): LOW QUALITY PROTEIN: embryonic growth/differentiation factor 1 [K05495]
  BMP3 (103596578): bone morphogenetic protein 3 [K05496]
  EDA (103596670): ectodysplasin-A [K05480]
  INHA (103596771): inhibin alpha chain [K05500]
  EPO (103596935): erythropoietin isoform X1 [K05437]
  MSTN (103597092): growth/differentiation factor 8 [K05497]
  TNFRSF11B (103597104): tumor necrosis factor receptor superfamily member 11B [K05148]
  IL17B (103597118): interleukin-17B isoform X1 [K05490]
  BMP10 (103597239): bone morphogenetic protein 10 [K22670]
  TNFRSF19 (103597807): tumor necrosis factor receptor superfamily member 19 [K05155]
  TNFRSF11A (103597810): tumor necrosis factor receptor superfamily member 11A [K05147]
  GDF3 (103597925): growth/differentiation factor 3 [K22672]
  103598038: interferon omega [K05440]
  103598039: interferon alpha [K05414]
  103598040: interferon alpha [K05414]
  IFNE (103598042): LOW QUALITY PROTEIN: interferon epsilon [K05442]
  103598043: interferon alpha [K05414]
  103598044: interferon alpha [K05414]
  CSF3 (103598093): granulocyte colony-stimulating factor isoform X1 [K05423]
  IFNL1 (103598107): interferon lambda-1 [K05447]
  CCR5 (103598166): C-C chemokine receptor type 5 [K04180]
  CCR2 (103598167): C-C chemokine receptor type 2 [K04177]
  CCR3 (103598168): C-C chemokine receptor type 3 [K04178]
  MPL (103598283): thrombopoietin receptor isoform X1 [K05082]
  103598291: C motif chemokine [K05507]
  INHBA (103598931): inhibin beta A chain [K04667]
  GDF11 (103599057): growth/differentiation factor 11 [K22679]
  103599185: transforming growth factor beta-1 [K13375]
  103599191: transforming growth factor beta-1 [K13375]
  103599266: interferon lambda 2/3 [K22669]
  IL5RA (103599272): interleukin-5 receptor subunit alpha [K05067]
  CCR4 (103599474): C-C chemokine receptor type 4 [K04179]
  TNFSF14 (103599525): tumor necrosis factor ligand superfamily member 14 isoform X1 [K05477]
  IL10RA (103599531): interleukin-10 receptor subunit alpha [K05134]
  IL1RAP (103599674): interleukin-1 receptor accessory protein isoform X1 [K04723]
  CXCL13 (103599812): C-X-C motif chemokine 13 [K10032]
  EBI3 (103600173): interleukin-27 subunit beta [K24476]
  IL10 (103600438): interleukin-10 [K05443]
  103600597: C-X-C motif chemokine 1/2/3 [K05505]
  103600599: C-X-C motif chemokine 1/2/3 [K05505]
  103600600: C-X-C motif chemokine 1/2/3 [K05505]
  IL23R (103600737): interleukin-23 receptor [K05065]
  CCR7 (103600985): C-C chemokine receptor type 7 [K04182]
  AMH (103601168): muellerian-inhibiting factor [K04665]
  ACVR1 (103601552): activin receptor type-1 [K04675; EC 2.7.11.30]
  TSLP (103601652): thymic stromal lymphopoietin [K05436]
  PRLR (103601688): prolactin receptor isoform X1 [K05081]
  IL17RB (103601762): interleukin-17 receptor B [K05165]
  NODAL (103602056): nodal homolog [K04666]
  CSF2RB (103602076): cytokine receptor common subunit beta [K04738]
  ACKR3 (103602135): atypical chemokine receptor 3 [K04304]
  GDF2 (103602296): growth/differentiation factor 2 [K05503]
  GDF10 (103602298): bone morphogenetic protein 3B [K22674]
  INHBB (103602527): inhibin beta B chain [K22687]
  IL16 (103602619): pro-interleukin-16 [K22628]
  IL9R (103602855): interleukin-9 receptor [K05073]
  ACVR1C (103603315): activin receptor type-1C isoform X1 [K13568; EC 2.7.11.30]
  BMP7 (103603405): bone morphogenetic protein 7 [K16621]
  EDA2R (103603887): LOW QUALITY PROTEIN: tumor necrosis factor receptor superfamily member 27 [K05163]
  TNFSF8 (103604014): tumor necrosis factor ligand superfamily member 8 [K05471]
  103604231: tumor necrosis factor receptor superfamily member 21 [K05157]
  IL22 (103604289): interleukin-22 [K05445]
  IL26 (103604292): interleukin-26 [K05446]
  IL20RB (103604419): interleukin-20 receptor subunit beta [K05137]
  TGFB2 (103604625): transforming growth factor beta-2 isoform X1 [K13376]
  TNFRSF1B (103605089): tumor necrosis factor receptor superfamily member 1B [K05141]
  TNFRSF8 (103605099): tumor necrosis factor receptor superfamily member 8 isoform X1 [K05145]
  LTBR (103605117): tumor necrosis factor receptor superfamily member 3 [K03159]
  CD27 (103605119): CD27 antigen [K05144]
  IL12A (103605130): LOW QUALITY PROTEIN: interleukin-12 subunit alpha [K05406]
  IL17A (103605142): interleukin-17A [K05489]
  IL17F (103605143): interleukin-17F [K05494]
  ACKR4 (103605168): atypical chemokine receptor 4 [K04186]
  TNFRSF1A (103605365): tumor necrosis factor receptor superfamily member 1A [K03158]
  CCL24 (103605370): C-C motif chemokine 24 [K21097]
  CCL5 (103605525): C-C motif chemokine 5 [K12499]
  CNTFR (103605685): ciliary neurotrophic factor receptor subunit alpha isoform X1 [K05059]
  IL11RA (103605692): interleukin-11 receptor subunit alpha [K05056]
  BMP6 (103605703): bone morphogenetic protein 6 [K16620]
  RELL1 (103605717): RELT-like protein 1 [K26541]
  103605815: interferon gamma [K04687]
  IL21 (103605901): interleukin-21 [K05434]
  FASLG (103605950): tumor necrosis factor ligand superfamily member 6 [K04389]
  103606067: granulocyte colony-stimulating factor receptor [K05061]
  CSF3R (103606070): granulocyte colony-stimulating factor receptor [K05061]
  TNFSF13B (103606089): tumor necrosis factor ligand superfamily member 13B isoform X1 [K05476]
  GDF15 (103606164): growth/differentiation factor 15 [K05504]
  TNFSF15 (103606304): tumor necrosis factor ligand superfamily member 15 [K05478]
  IL2RB (103606392): interleukin-2 receptor subunit beta [K05069]
  CXCR3 (103606471): LOW QUALITY PROTEIN: C-X-C chemokine receptor type 3 [K04188]
  CCR1 (103606504): C-C chemokine receptor type 1 [K04176]
  CCL20 (103606516): C-C motif chemokine 20 isoform X1 [K14625]
  IL11 (103606734): interleukin-11 isoform X1 [K05417]
  CD40LG (103607164): CD40 ligand isoform X1 [K03161]
  FAS (103607184): tumor necrosis factor receptor superfamily member 6 [K04390]
  IL36R (103607203): interleukin-1 receptor-like 2 [K05172]
  IL12B (103607235): interleukin-12 subunit beta [K05425]
  103607262: interleukin 24 [K22668]
  TNFRSF17 (103607291): tumor necrosis factor receptor superfamily member 17 [K05153]
  IL15 (103607305): interleukin-15 [K05433]
  IL18RAP (103607618): interleukin-18 receptor accessory protein [K05174]
  103607880: interleukin 1 receptor-like 2 [K05172]
  103607987: interleukin 2 receptor alpha [K05068]
  CXCL12 (103608094): stromal cell-derived factor 1 [K10031]
  103608175: interleukin 22 receptor alpha 1 [K05138]
  103608176: interferon lambda receptor 1 [K05140]
  IL6R (103608410): interleukin-6 receptor subunit alpha [K05055]
  TNFSF4 (103608552): tumor necrosis factor ligand superfamily member 4 [K05469]
  103608828: interleukin 18 receptor accessory protein [K05174]
  CXCL14 (103608857): C-X-C motif chemokine 14 [K10033]
  TNFSF11 (103608964): tumor necrosis factor ligand superfamily member 11 [K05473]
  LEP (103609173): leptin [K05424]
  CNTF (103609240): ciliary neurotrophic factor [K05420]
  IL19 (103609266): interleukin-19 [K05444]
  IL20 (103609267): interleukin-20 [K22667]
  IL24 (103609268): interleukin-24 [K22668]
  IL9 (103609419): interleukin-9 [K05432]
  PRL (103609539): prolactin [K05439]
  TNFRSF9 (103609571): tumor necrosis factor receptor superfamily member 9 [K05146]
  TNFSF18 (103609610): LOW QUALITY PROTEIN: tumor necrosis factor ligand superfamily member 18 [K05479]
  103609631: interleukin 1 receptor-like 1 [K05171]
  103609732: interferon gamma [K04687]
  103609806: interleukin 18 receptor 1 [K05173]
  BMP2 (103609832): bone morphogenetic protein 2 [K21283]
  103609839: tumor necrosis factor receptor superfamily member 10A/B [K04722]
  103609847: interferon beta [K05415]
  103609850: interferon beta [K05415]
  103609859: cardiotrophin 2 [K24382]
  CTF1 (103610185): cardiotrophin-1 [K05422]
  IL1R2 (103610385): interleukin-1 receptor type 2 [K04387]
  CXCR2 (103610477): C-X-C chemokine receptor type 2 [K05050]
  103610478: C-X-C chemokine receptor type 1-like [K04175]
  IL36B (103610604): interleukin-36 beta [K05486]
  103610742: C-X-C chemokine receptor type 2-like [K05050]
  CCR6 (103610778): C-C chemokine receptor type 6 [K04181]
  IL1R1 (103610948): interleukin-1 receptor type 1 [K04386]

The pathway described above: Cytokine-cytokine receptor interaction - Galeopterus variegatus (Sunda flying lemur)
KEGG pathway gvr04060
Class: Environmental Information Processing > Signaling molecules and interaction

Cytokines are soluble extracellular proteins or glycoproteins that are crucial intercellular regulators and mobilizers of cells engaged in innate as well as adaptive inflammatory host defenses, cell growth, differentiation, cell death, angiogenesis, and development and repair processes aimed at the restoration of homeostasis. Cytokines are released by various cells in the body, usually in response to an activating stimulus, and they induce responses through binding to specific receptors on the cell surface of target cells. Cytokines can be grouped by structure into different families and their receptors can likewise be grouped.
